L-valine biosynthesis in Streptomyces griseorubiginosus

Class: Amino-acid biosynthesis. Proteins placed by automatic annotation (unreviewed entries).

Sub-pathway: L-valine from pyruvate
Step 1 of 4: acetolactate synthase (EC 2.2.1.6). Genes: AQJ54_05555 (A0A101SB38), AQJ54_05560 (A0A117P6G0)
  2 pyruvate + H(+) = (2S)-2-acetolactate + CO2 [RHEA:25249]
Step 2 of 4: ketol-acid reductoisomerase (NADP(+)) (EC 1.1.1.86); ketol-acid reductoisomerase [NAD(P)(+)] (EC 1.1.1.383). Genes: ilvC (AQJ54_05565, A0A117P6B9)
  (2R)-2,3-dihydroxy-3-methylbutanoate + NADP(+) = (2S)-2-acetolactate + NADPH + H(+) [RHEA:22068]
  (2R,3R)-2,3-dihydroxy-3-methylpentanoate + NADP(+) = (S)-2-ethyl-2-hydroxy-3-oxobutanoate + NADPH + H(+) [RHEA:13493]
Step 3 of 4: dihydroxy-acid dehydratase (EC 4.2.1.9). Genes: ilvD (AQJ54_31890, A0A124GU06)
  (2R)-2,3-dihydroxy-3-methylbutanoate = 3-methyl-2-oxobutanoate + H2O [RHEA:24809]
  (2R,3R)-2,3-dihydroxy-3-methylpentanoate = (S)-3-methyl-2-oxopentanoate + H2O [RHEA:27694]
Step 4 of 4: branched-chain-amino-acid transaminase (EC 2.6.1.42). Genes: AQJ54_05620 (A0A117R4F7)
  L-valine + 2-oxoglutarate = 3-methyl-2-oxobutanoate + L-glutamate [RHEA:24813]
  L-leucine + 2-oxoglutarate = 4-methyl-2-oxopentanoate + L-glutamate [RHEA:18321]
  L-isoleucine + 2-oxoglutarate = (S)-3-methyl-2-oxopentanoate + L-glutamate [RHEA:24801]
